Organism: Sulfobacillus harzensis. Proteins placed by automatic annotation (unreviewed entries).

Member: galactokinase (EC 2.7.1.6). Genes: galK (HIJ39_10950, A0A7Y0L3Z2)
  alpha-D-galactose + ATP = alpha-D-galactose 1-phosphate + ADP + H(+) [RHEA:13553]
Member: UDP-glucose--hexose-1-phosphate uridylyltransferase (EC 2.7.7.12). Genes: galT (HIJ39_10945, A0A7Y0Q2Z1)
  alpha-D-galactose 1-phosphate + UDP-alpha-D-glucose = alpha-D-glucose 1-phosphate + UDP-alpha-D-galactose [RHEA:13989]
Member: UDP-glucose 4-epimerase (EC 5.1.3.2). Genes: galE (HIJ39_02015, A0A7Y0L0M6)
  UDP-alpha-D-glucose = UDP-alpha-D-galactose [RHEA:22168]

Pathway: galactose metabolism (carbohydrate metabolism) in Sulfobacillus harzensis.
